Organism: Arabidopsis thaliana
Source: MapMan bin assignment (PLAZA 5.0)

LysM receptor kinase (2):
LYK4, LYK5

Calcium cation channel (3):
AT5G02940 AT5G43745 AT5G49960

NSP1-NSP2 nodulation initiation complex (2):
- AT3G13840 (GRAS family transcription factor)
- AT4G08250 (GRAS family transcription factor)

Transcription factor (1):
- RAP2.11 (uncharacterized protein)

Transcription factor (9):
AT1G20640, AT1G64530, AT1G76350, AT2G17150, AT2G43500, AT3G59580, AT4G35270, AT4G38340, NLP7

MapMan bin: External stimuli response > symbiont > symbiosis signalling pathway
Identifier: 26.10.1
Parent bin: External stimuli response > symbiont
Child terms with annotated genes: External stimuli response > symbiont > symbiosis signalling pathway > LysM receptor kinase (NFR1/LYK3) (2); External stimuli response > symbiont > symbiosis signalling pathway > calcium cation channel (DMI1/Pollux/Castor) (3); External stimuli response > symbiont > symbiosis signalling pathway > NSP1-NSP2 nodulation initiation complex (2); External stimuli response > symbiont > symbiosis signalling pathway > transcription factor (ERN1) (1); External stimuli response > symbiont > symbiosis signalling pathway > transcription factor (NIN) (9)
